Phytohormone action > abscisic acid > biosynthesis > abscisic aldehyde oxidase
Coffea canephora, MapMan bin assignment (PLAZA 5.0)

Identifier: 11.1.1.7
Parent bin: Phytohormone action > abscisic acid > biosynthesis

Genes assigned to this bin (8):
Cc00_g06140, Cc00_g06160, Cc00_g06170, Cc00_g06180, Cc01_g08420, Cc01_g08430, Cc01_g08440, Cc04_g10220
